# Nitrotoluene degradation - Thalassovita mediterranea
KEGG pathway tmd00633
Organism: Thalassovita mediterranea (Prokaryotes > Bacteria > Alphaproteobacteria > Thalassovita)
Derived from the reference map by orthology, which does not show that the pathway is active here.
Class: Metabolism > Xenobiotics biodegradation and metabolism

Reactions:
- Trinitrotoluene => 4-Hydroxylamino-2,6-dinitrotoluene. Trinitrotoluene + 2 NADPH + 2 H+ <=> 4-Hydroxylamino-2,6-dinitrotoluene + 2 NADP+ + H2O (R08014, EC 1.-.-.-). Catalysed by N-ethylmaleimide reductase: KUV46_04970, KUV46_07125.
- Trinitrotoluene => 4-Hydroxylamino-2,6-dinitrotoluene. Trinitrotoluene + 2 NADH + 2 H+ <=> 4-Hydroxylamino-2,6-dinitrotoluene + 2 NAD+ + H2O (R08017, EC 1.-.-.-). Catalysed by N-ethylmaleimide reductase: KUV46_04970, KUV46_07125.
- Trinitrotoluene => 2-Hydroxylamino-4,6-dinitrotoluene. Trinitrotoluene + 2 NADH + 2 H+ <=> 2-Hydroxylamino-4,6-dinitrotoluene + 2 NAD+ + H2O (R08042, EC 1.-.-.-). Catalysed by N-ethylmaleimide reductase: KUV46_04970, KUV46_07125.
